# Peroxisome - Pseudomonas savastanoi pv. phaseolicola 1448A
KEGG pathway psp04146
Organism: Pseudomonas savastanoi pv. phaseolicola 1448A (Prokaryotes > Bacteria > other Gammaproteobacteria > Pseudomonas)
Projected from a reference pathway through KEGG orthologs, so not all of it need apply to this organism.
Class: Cellular Processes > Transport and catabolism

Genes:
- fadD1 (PSPPH_1426): long-chain-fatty-acid--CoA ligase [K01897; EC 6.2.1.3]
- fadD2 (PSPPH_1427): long-chain-fatty-acid--CoA ligase [K01897; EC 6.2.1.3]
- PSPPH_2609: mutT/nudix family protein [K03426; EC 3.6.1.22]
- PSPPH_3100: isocitrate dehydrogenase, NADP-dependent [K00031; EC 1.1.1.42]
- mvaB (PSPPH_2629): hydroxymethylglutaryl-CoA lyase [K01640; EC 4.1.3.4]
- katE (PSPPH_0267): catalase HPII [K03781; EC 1.11.1.6]
- katB (PSPPH_3274): catalase KatB [K03781; EC 1.11.1.6]
- katA (PSPPH_4565): catalase KatA [K03781; EC 1.11.1.6]
- sodC (PSPPH_1224): superoxide dismutase, Cu-Zn [K04565; EC 1.15.1.1]
- sodB (PSPPH_4064): superoxide dismutase, Fe [K04564; EC 1.15.1.1]
- sodA (PSPPH_4156): superoxide dismutase, Mn [K04564; EC 1.15.1.1]
